A KEGG organism pathway
Organism: Shewanella piezotolerans (Prokaryotes > Bacteria > other Gammaproteobacteria > Shewanella)
The steps and any description are KEGG's general ones. This genome's genes are matched to them by orthology.

[Reactions]
* Succinate + Quinone => Fumarate + Hydroquinone. Quinone + Succinate <=> Hydroquinone + Fumarate (R02164, EC 1.3.5.1). Catalysed by succinate dehydrogenase flavoprotein subunit: swp_0430; succinate dehydrogenase flavoprotein subunit: swp_2952; succinate dehydrogenase iron-sulfur subunit: swp_2950; succinate dehydrogenase cytochrome b subunit: swp_2955; succinate dehydrogenase membrane anchor subunit: swp_2953; succinate dehydrogenase iron-sulfur subunit: swp_0431; succinate dehydrogenase subunit C: swp_0428, swp_0429.

[Other genes on the map]
* swp_1298: FAD-dependent pyridine nucleotide-disulphide oxidoreductase [K03885; EC 1.6.5.9]
* swp_2117: NADH dehydrogenase [K03885; EC 1.6.5.9]
* swp_4014: Respiratory NADH dehydrogenase II [K03885; EC 1.6.5.9]
* swp_0793: Ubiquinol-cytochrome c reductase, iron-sulfur subunit [K00411; EC 7.1.1.8]
* swp_0794: Cytochrome b/b6 [K00412]
* swp_0795: Ubiquinol-cytochrome c reductase, cytochrome c1 [K00413]
* swp_1427: Quinol oxidase subunit II [K02257; EC 2.5.1.141]
* swp_4836: Protoheme IX farnesyltransferase [K02257; EC 2.5.1.141]
* swp_1426: Quinol oxidase subunit V [K02300]
* swp_4826: Cytochrome c oxidase, subunit III [K02276; EC 7.1.1.9]
* swp_4824: Cytochrome c oxidase, subunit I [K02274; EC 7.1.1.9]
* swp_4823: Cytochrome c oxidase, subunit II:Cytochrome c, class I [K02275; EC 7.1.1.9]
* swp_4825: Cytochrome c oxidase assembly protein CtaG/Cox11 [K02258]
* swp_4835: Cytochrome oxidase assembly [K02259; EC 1.17.99.9]
* swp_2572: Cytochrome c oxidase cbb3-type, subunit I [K00404; EC 7.1.1.9]
* swp_4145: Cytochrome c oxidase cbb3-type, subunit I [K00404; EC 7.1.1.9]
* swp_2573: Cytochrome c oxidase, mono-heme subunit/FixO [K00405]
* swp_4144: Cbb3-type cytochrome oxidase, cytochrome c subunit [K00405]
* swp_2574: Cbb3-type cytochrome oxidase component [K00407]
* swp_2575: Cytochrome c oxidase cbb3-type, subunit III [K00406]
* swp_1425: Cytochrome c oxidase, subunit III [K02299]
* swp_1424: Quinol oxidase subunit I [K02298; EC 7.1.1.3]
* swp_1422: Cytochrome o ubiquinol oxidase subunit II [K02297; EC 7.1.1.3]
* swp_1469: Cytochrome bd ubiquinol oxidase, subunit I [K00425; EC 7.1.1.7]
* swp_1470: Cytochrome d ubiquinol oxidase, subunit II [K00426; EC 7.1.1.7]
* swp_1471: Conserved hypothetical protein [K00424; EC 7.1.1.7]
* swp_5158: ATP synthase F1, alpha subunit [K02111; EC 7.1.2.2, 7.2.2.1]
* swp_5156: ATP synthase F1, beta subunit [K02112; EC 7.1.2.2, 7.2.2.1]
* swp_5157: ATP synthase F1, gamma subunit [K02115]
* swp_5159: H+-transporting two-sector ATPase, delta (OSCP) subunit [K02113]
* swp_5155: ATP synthase F1, epsilon subunit [K02114]
* swp_5162: H+-transporting two-sector ATPase, [K02108]
* swp_5160: ATP synthase F0, subunit [K02109]
* swp_5161: ATP synthase F0, [K02110]

The pathway described above: Oxidative phosphorylation - Shewanella piezotolerans
KEGG pathway swp00190
Class: Metabolism > Energy metabolism

[Modules complete in this genome]
* Cytochrome c oxidase, cbb3-type (M00156)
* Cytochrome bd ubiquinol oxidase (M00153)
* Succinate dehydrogenase, prokaryotes (M00149)
* Cytochrome bc1 complex respiratory unit (M00151)
* Cytochrome c oxidase, prokaryotes (M00155)
* Cytochrome o ubiquinol oxidase (M00417)
* F-type ATPase, prokaryotes and chloroplasts (M00157)
